Photosynthesis > photophosphorylation > chlororespiration > NADH dehydrogenase-like (NDH) complex > assembly and maintenance
Spirodela polyrhiza, MapMan bin assignment (MapMan store resource 545)

Identifier: 1.1.8.1.6
Parent bin: Photosynthesis > photophosphorylation > chlororespiration > NADH dehydrogenase-like (NDH) complex
Child terms with annotated genes: Photosynthesis > photophosphorylation > chlororespiration > NADH dehydrogenase-like (NDH) complex > assembly and maintenance > ndhA-specific mRNA splicing factor (1); Photosynthesis > photophosphorylation > chlororespiration > NADH dehydrogenase-like (NDH) complex > assembly and maintenance > assembly factor (CRR9) (1); Photosynthesis > photophosphorylation > chlororespiration > NADH dehydrogenase-like (NDH) complex > assembly and maintenance > assembly factor (PQL3) (1); Photosynthesis > photophosphorylation > chlororespiration > NADH dehydrogenase-like (NDH) complex > assembly and maintenance > Cpn60 chaperonin heterodimer (6); Photosynthesis > photophosphorylation > chlororespiration > NADH dehydrogenase-like (NDH) complex > assembly and maintenance > assembly factor (CRR1) (1); Photosynthesis > photophosphorylation > chlororespiration > NADH dehydrogenase-like (NDH) complex > assembly and maintenance > assembly factor (CRR3) (1); Photosynthesis > photophosphorylation > chlororespiration > NADH dehydrogenase-like (NDH) complex > assembly and maintenance > assembly factor (CRR6) (1); Photosynthesis > photophosphorylation > chlororespiration > NADH dehydrogenase-like (NDH) complex > assembly and maintenance > assembly factor (CRR7) (1); Photosynthesis > photophosphorylation > chlororespiration > NADH dehydrogenase-like (NDH) complex > assembly and maintenance > assembly factor (NDF5) (1); Photosynthesis > photophosphorylation > chlororespiration > NADH dehydrogenase-like (NDH) complex > assembly and maintenance > assembly factor (CRR41) (1); Photosynthesis > photophosphorylation > chlororespiration > NADH dehydrogenase-like (NDH) complex > assembly and maintenance > assembly factor (CRR42) (1)

Photosynthesis > photophosphorylation > chlororespiration > NADH dehydrogenase-like (NDH) complex > assembly and maintenance > ndhA-specific mRNA splicing factor (1):
- spipo0g0039100

Photosynthesis > photophosphorylation > chlororespiration > NADH dehydrogenase-like (NDH) complex > assembly and maintenance > assembly factor (CRR9) (1):
- spipo14g0056900

Photosynthesis > photophosphorylation > chlororespiration > NADH dehydrogenase-like (NDH) complex > assembly and maintenance > assembly factor (PQL3) (1):
spipo11g0048600

Photosynthesis > photophosphorylation > chlororespiration > NADH dehydrogenase-like (NDH) complex > assembly and maintenance > Cpn60 chaperonin heterodimer (6):
- spipo12g0014200
- spipo16g0039200
- spipo17g0043100
- spipo1g0025400
- spipo5g0039700
- spipo5g0043900

Photosynthesis > photophosphorylation > chlororespiration > NADH dehydrogenase-like (NDH) complex > assembly and maintenance > assembly factor (CRR1) (1):
- spipo1g0097300

Photosynthesis > photophosphorylation > chlororespiration > NADH dehydrogenase-like (NDH) complex > assembly and maintenance > assembly factor (CRR3) (1):
spipo14g0041100

Photosynthesis > photophosphorylation > chlororespiration > NADH dehydrogenase-like (NDH) complex > assembly and maintenance > assembly factor (CRR6) (1):
- spipo12g0041600

Photosynthesis > photophosphorylation > chlororespiration > NADH dehydrogenase-like (NDH) complex > assembly and maintenance > assembly factor (CRR7) (1):
spipo24g0010800

Photosynthesis > photophosphorylation > chlororespiration > NADH dehydrogenase-like (NDH) complex > assembly and maintenance > assembly factor (NDF5) (1):
- spipo3g0084600

Photosynthesis > photophosphorylation > chlororespiration > NADH dehydrogenase-like (NDH) complex > assembly and maintenance > assembly factor (CRR41) (1):
spipo1g0122400

Photosynthesis > photophosphorylation > chlororespiration > NADH dehydrogenase-like (NDH) complex > assembly and maintenance > assembly factor (CRR42) (1):
- spipo3g0086600
